Organism: Triticum turgidum
Source: MapMan bin assignment (PLAZA 5.0)

Genes assigned to this bin (4):
TRITD1Av1G199900, TRITD1Bv1G202340, TRITD1Av1G206640, TRITD1Bv1G190280

MapMan bin: Lipid metabolism > fatty acid biosynthesis > mitochondrial fatty acid synthase (mtFAS) system > hydroxyacyl-ACP dehydratase (mtHD)
Identifier: 5.1.5.6
Parent bin: Lipid metabolism > fatty acid biosynthesis > mitochondrial fatty acid synthase (mtFAS) system
